A KEGG organism pathway
Organism: Dactylococcopsis salina (Prokaryotes > Bacteria > Cyanobacteriota > Dactylococcopsis)
Derived from the reference map by orthology, which does not show that the pathway is active here.
Only part of this genome's gene assignments is listed here.

## Reactions
Urea => CO2. Urea + H2O <=> CO2 + 2 Ammonia (R00131, EC 3.5.1.5). Catalysed by urease subunit alpha: Dacsa_1611; urease subunit beta: Dacsa_1330.
Urea => HCO3-. Urea + 2 H2O <=> HCO3- + 2 Ammonia (R13420, EC 3.5.1.5). Catalysed by urease subunit alpha: Dacsa_1611; urease subunit beta: Dacsa_1330.

Name of this pathway: Atrazine degradation - Dactylococcopsis salina
KEGG pathway dsl00791
Class: Metabolism > Xenobiotics biodegradation and metabolism
